Organism: Chlamydomonas incerta. Proteins placed by automatic annotation (unreviewed entries).

Sub-pathway: L-histidine from 5-phospho-alpha-D-ribose 1-diphosphate
Step 1 of 9: ATP phosphoribosyltransferase (EC 2.4.2.17). Genes: HXX76_009552 (A0A835SX30), HXX76_009554 (A0A835T4C4)
  1-(5-phospho-beta-D-ribosyl)-ATP + diphosphate = 5-phospho-alpha-D-ribose 1-diphosphate + ATP [RHEA:18473]
Step 3 of 9: phosphoribosyl-AMP cyclohydrolase (EC 3.5.4.19); phosphoribosyl-ATP diphosphatase (EC 3.6.1.31). Genes: HXX76_002035 (A0A835WAB1)
  1-(5-phospho-beta-D-ribosyl)-5'-AMP + H2O = 1-(5-phospho-beta-D-ribosyl)-5-[(5-phospho-beta-D-ribosylamino)methylideneamino]imidazole-4-carboxamide [RHEA:20049]
  1-(5-phospho-beta-D-ribosyl)-ATP + H2O = 1-(5-phospho-beta-D-ribosyl)-5'-AMP + diphosphate + H(+) [RHEA:22828]
Step 4 of 9: 1-(5-phosphoribosyl)-5-[(5-phosphoribosylamino)methylideneamino]imidazole-4-carboxamide isomerase (EC 5.3.1.16). Genes: HXX76_012110 (A0A835SVY1)
  1-(5-phospho-beta-D-ribosyl)-5-[(5-phospho-beta-D-ribosylamino)methylideneamino]imidazole-4-carboxamide = 5-[(5-phospho-1-deoxy-D-ribulos-1-ylimino)methylamino]-1-(5-phospho-beta-D-ribosyl)imidazole-4-carboxamide [RHEA:15469]
Step 5 of 9: imidazole glycerol-phosphate synthase (EC 4.3.2.10); glutaminase (EC 3.5.1.2). Genes: HXX76_012608 (A0A835SLA6)
  5-[(5-phospho-1-deoxy-D-ribulos-1-ylimino)methylamino]-1-(5-phospho-beta-D-ribosyl)imidazole-4-carboxamide + L-glutamine = D-erythro-1-(imidazol-4-yl)glycerol 3-phosphate + 5-amino-1-(5-phospho-beta-D-ribosyl)imidazole-4-carboxamide + L-glutamate + H(+) [RHEA:24793]
  L-glutamine + H2O = L-glutamate + NH4(+) [RHEA:15889]
Step 6 of 9: imidazoleglycerol-phosphate dehydratase (EC 4.2.1.19). Genes: HXX76_006713 (A0A835W450)
  D-erythro-1-(imidazol-4-yl)glycerol 3-phosphate = 3-(imidazol-4-yl)-2-oxopropyl phosphate + H2O [RHEA:11040]
Step 8 of 9: histidinol-phosphatase (EC 3.1.3.15). Genes: HXX76_005432 (A0A835T2L5)
  L-histidinol phosphate + H2O = L-histidinol + phosphate [RHEA:14465]
Step 9 of 9: histidinol dehydrogenase (EC 1.1.1.23). Genes: HXX76_013368 (A0A835VR06)
  L-histidinol + 2 NAD(+) + H2O = L-histidine + 2 NADH + 3 H(+) [RHEA:20641]

Pathway: L-histidine biosynthesis (amino-acid biosynthesis) in Chlamydomonas incerta.
